Tricarboxylic acid cycle in Ananas comosus

Class: Carbohydrate metabolism. Proteins placed by automatic annotation (unreviewed entries).

Sub-pathway: succinate from succinyl-CoA (ligase route)
Step 1 of 1: succinate--CoA ligase (ADP-forming) (EC 6.2.1.5). Genes: LOC109713312 (A0A199UGS8), LOC109703945 (A0A6P5EAZ2), LOC109713966 (A0A6P5FD57)
  succinate + ATP + CoA = succinyl-CoA + ADP + phosphate [RHEA:17661]

Sub-pathway: fumarate from succinate (eukaryal route)
Step 1 of 1: succinate dehydrogenase (EC 1.3.5.1). Genes: LOC109710134 (A0A6P5EWJ1), LOC109712014 (A0A6P5F5X5), LOC109712839 (A0A6P5F9A7), LOC109715166 (A0A6P5FI80)
  a quinone + succinate = fumarate + a quinol [RHEA:40523]
